NAD biosynthesis I (from aspartate)

Organism: Triticum urartu
Source: Plant Reactome R-TUR-1119384

Inferred computationally, by protein orthology, from the curated rice pathway; names of forms and residue numbers follow that pathway's proteins.

Parent pathway: Cofactor biosyntheses

Steps, following the curated links (steps without a link are placed after those that make their inputs):

(1) O2+L-aspartate->H2O2+iminoaspartate
Reaction: L-Asp [cytosol] + O2 [cytosol] → iminoaspartate [cytoplasm] + H2O2 [cytosol]
Catalysed by: AO [cytosol], oxidoreductase activity, acting on the CH-NH2 group of donors, oxygen as acceptor (EC 1.4.3)
Where:
  L-Asp = L-aspartate(1-)
  iminoaspartate = iminoaspartic acid
Leads to: step 2

(2) iminoaspartate+dihydroxy-acetone-phosphate->quinolinate+H2O+phosphate
Reaction: iminoaspartate [cytoplasm] + DHAP [cytosol] → 2 H2O [cytosol] + Pi [cytosol] + QUIN [cytosol]
Catalysed by: Homologues of Fe-S metabolism associated domain containing protein (LOC_OS12G19304.1) [cytosol], quinolinate synthetase A activity
Where:
  DHAP = glycerone phosphate(2-)
  QUIN = quinolinate(2-)
  Homologues of Fe-S metabolism associated domain containing protein (LOC_OS12G19304.1) = any of LOC125508479
Leads to: step 3

(3) Nicotinate-nucleotide pyrophosphorylase (carboxylating)
Reaction: PRPP + QUIN → CO2 + PPi + NAMN
Compartment: cytosol
Catalysed by: QPT, nicotinate-nucleotide diphosphorylase (carboxylating) activity (EC 2.4.2.19)
Where:
  PRPP = 5-O-phosphonato-alpha-D-ribofuranosyl diphosphate(5-)
  NAMN = nicotinate D-ribonucleotide(2-)

(4) NAD(+) synthetase (glutamine-hydrolysing)
Reaction: ATP + H2O + L-Gln + NAAD → AMP + L-Glu + NAD+ + PPi
Compartment: cytosol
Catalysed by: LOC125542668, NAD+ synthase (glutamine-hydrolyzing) activity (EC 6.3.5.1)
Where:
  L-Gln = L-glutamine zwitterion
  NAAD = deamido-NAD(2-)
  L-Glu = L-glutamate(1-)

Genes (4): AO, LOC125508479, LOC125542668, QPT